L-leucine biosynthesis in Hortaea werneckii EXF-2000

Class: Amino-acid biosynthesis. Proteins placed by automatic annotation (unreviewed entries).

Sub-pathway: L-leucine from 3-methyl-2-oxobutanoate
Step 2 of 4: 3-isopropylmalate dehydratase (EC 4.2.1.33). Genes: BTJ68_15124 (A0A1Z5SM02), BTJ68_15046 (A0A1Z5SPB3), BTJ68_11546 (A0A1Z5T042)
  (2R,3S)-3-isopropylmalate = (2S)-2-isopropylmalate [RHEA:32287]
Step 3 of 4: 3-isopropylmalate dehydrogenase (EC 1.1.1.85). Genes: BTJ68_06918 (A0A1Z5TDM3), BTJ68_02830 (A0A1Z5TN95)
  (2R,3S)-3-isopropylmalate + NAD(+) = 4-methyl-2-oxopentanoate + CO2 + NADH [RHEA:32271]
